Organism: Atopobium minutum 10063974. Proteins placed by automatic annotation (unreviewed entries).

Other members. Genes: HMPREF1091_01352 (N2BU48)

Pathway: L-methionine biosynthesis via salvage pathway (amino-acid biosynthesis) in Atopobium minutum 10063974.
